Organism: Blastochloris sulfoviridis. Proteins placed by automatic annotation (unreviewed entries).

Member: dTDP-4-dehydrorhamnose 3,5-epimerase (EC 5.1.3.13). Genes: rfbC (F1193_06815, A0A5M6I1L8)
  dTDP-4-dehydro-6-deoxy-alpha-D-glucose = dTDP-4-dehydro-beta-L-rhamnose [RHEA:16969]
Member: dTDP-4-dehydrorhamnose reductase (EC 1.1.1.133). Genes: rfbD (F1193_06820, A0A5M6I2G2)
  dTDP-beta-L-rhamnose + NADP(+) = dTDP-4-dehydro-beta-L-rhamnose + NADPH + H(+) [RHEA:21796]

Pathway: dTDP-L-rhamnose biosynthesis (carbohydrate biosynthesis) in Blastochloris sulfoviridis.
